Peptidoglycan biosynthesis in Streptococcus pneumoniae R6

Class: Cell wall biogenesis. Proteins placed by automatic annotation (unreviewed entries).

Member: tetrahydrofolate synthase (EC 6.3.2.17). Genes: sulB (spr0267, Q8DR92), folC (spr0178, Q8DRE0)
  (6S)-5,6,7,8-tetrahydrofolyl-(gamma-L-Glu)(n) + L-glutamate + ATP = (6S)-5,6,7,8-tetrahydrofolyl-(gamma-L-Glu)(n+1) + ADP + phosphate + H(+) [RHEA:10580]
Member: UDP-N-acetylmuramoyl-tripeptide--D-alanyl-D-alanine ligase (EC 6.3.2.10). Genes: murF (spr1514, Q8DNV6)
  D-alanyl-D-alanine + UDP-N-acetyl-alpha-D-muramoyl-L-alanyl-gamma-D-glutamyl-meso-2,6-diaminopimelate + ATP = UDP-N-acetyl-alpha-D-muramoyl-L-alanyl-gamma-D-glutamyl-meso-2,6-diaminopimeloyl-D-alanyl-D-alanine + ADP + phosphate + H(+) [RHEA:28374]
  UDP-N-acetyl-alpha-D-muramoyl-L-alanyl-gamma-D-glutamyl-L-lysine + D-alanyl-D-alanine + ATP = UDP-N-acetyl-alpha-D-muramoyl-L-alanyl-gamma-D-glutamyl-L-lysyl-D-alanyl-D-alanine + ADP + phosphate + H(+) [RHEA:16085]
Other members. Genes: dacA (spr0776, Q8DQ99)
